Pathway: Glyoxylate and dicarboxylate metabolism - Shewanella maritima
KEGG pathway smai00630
Organism: Shewanella maritima (Prokaryotes > Bacteria > other Gammaproteobacteria > Shewanella)
Derived from the reference map by orthology, which does not show that the pathway is active here.
Class: Metabolism > Carbohydrate metabolism

[Glyoxylate cycle (module M00012, complete in this genome)]
Step 1: Acetyl-CoA + Oxaloacetate <=> Citrate. Citrate + CoA <=> Acetyl-CoA + H2O + Oxaloacetate (R00351, EC 2.3.3.1, 2.3.3.5). Catalysed by citrate synthase: EXU30_00835; 2-methylcitrate synthase: EXU30_19880.
Step 2: Citrate <=> cis-Aconitate. Citrate <=> cis-Aconitate + H2O (R01325, EC 4.2.1.3). Catalysed by aconitate hydratase 2 / 2-methylisocitrate dehydratase: acnB (EXU30_11545).
Step 3: cis-Aconitate <=> Isocitrate. Isocitrate <=> cis-Aconitate + H2O (R01900, EC 4.2.1.3). Catalysed by aconitate hydratase 2 / 2-methylisocitrate dehydratase: acnB.
Step 4: Isocitrate => Glyoxylate. Isocitrate <=> Succinate + Glyoxylate (R00479, EC 4.1.3.1). Catalysed by isocitrate/methylisocitrate lyase: aceA (EXU30_03975).
Step 5: Acetyl-CoA + Glyoxylate <=> (S)-Malate. (S)-Malate + CoA <=> Acetyl-CoA + H2O + Glyoxylate (R00472, EC 2.3.3.9). Catalysed by malate synthase: EXU30_03980.
Step 6: (S)-Malate <=> Oxaloacetate. (S)-Malate + NAD+ <=> Oxaloacetate + NADH + H+ (R00342, EC 1.1.1.37). Catalysed by malate dehydrogenase: EXU30_14380.

[Photorespiration (module M00532, partly present)]
Step 1: D-Ribulose 1,5-bisphosphate => 2-Phosphoglycolate + 3-Phospho-D-glycerate. Reaction R03140. No gene is listed for this step.
Step 2: 2-Phosphoglycolate => Glycolate. 2-Phosphoglycolate + H2O <=> Glycolate + Orthophosphate (R01334, EC 3.1.3.18). Catalysed by phosphoglycolate phosphatase: EXU30_01335, EXU30_12665.
Step 3: Glycolate + Oxygen <=> Glyoxylate + Hydrogen peroxide. Reaction R00475. No gene is listed for this step.
Step 4: Hydrogen peroxide => Oxygen. 2 Hydrogen peroxide <=> Oxygen + 2 H2O (R00009, EC 1.11.1.6). Catalysed by catalase: EXU30_07540.
Step 5: From the product of step 3: Glyoxylate + L-Glutamate => 2-Oxoglutarate + Glycine. Glycine + 2-Oxoglutarate <=> Glyoxylate + L-Glutamate (R00372, EC 2.6.1.44). Catalysed by alanine-glyoxylate transaminase / serine-glyoxylate transaminase / serine-pyruvate transaminase: EXU30_12875.
  Alternative to step 5: Glyoxylate => Glycine. L-Alanine + Glyoxylate <=> Pyruvate + Glycine (R00369, EC 2.6.1.44). Catalysed by alanine-glyoxylate transaminase / serine-glyoxylate transaminase / serine-pyruvate transaminase: EXU30_12875.
Step 6: Glycine => L-Serine. 5,10-Methylenetetrahydrofolate + Glycine + H2O <=> Tetrahydrofolate + L-Serine (R00945, EC 2.1.2.1). Catalysed by glycine hydroxymethyltransferase: EXU30_05270.
Step 7: L-Serine + Glyoxylate <=> Hydroxypyruvate + Glycine (R00588, EC 2.6.1.45). Catalysed by alanine-glyoxylate transaminase / serine-glyoxylate transaminase / serine-pyruvate transaminase: EXU30_12875.
Step 8: Hydroxypyruvate => D-Glycerate. D-Glycerate + NAD+ <=> Hydroxypyruvate + NADH + H+ (R01388, EC 1.1.1.29). Catalysed by glycerate dehydrogenase: EXU30_05755.
Step 9: D-Glycerate => 3-Phospho-D-glycerate. Reaction R01514. No gene is listed for this step.
Step 10: From the product of step 7: Glycine => Ammonia. Glycine + Tetrahydrofolate + NAD+ <=> 5,10-Methylenetetrahydrofolate + Ammonia + CO2 + NADH + H+ (R01221, EC 1.4.1.27). Catalysed by glycine cleavage system P protein (glycine dehydrogenase): gcvP (EXU30_14540); dihydrolipoyl dehydrogenase: lpdA (EXU30_11520); glycine cleavage system T protein (aminomethyltransferase): gcvT (EXU30_14530); glycine cleavage system H protein: gcvH (EXU30_14535).

[Further reactions]
  Acetyl-CoA => Acetoacetyl-CoA. 2 Acetyl-CoA <=> CoA + Acetoacetyl-CoA (R00238, EC 2.3.1.9). Catalysed by acetyl-CoA C-acetyltransferase: EXU30_17495.
  Formate <=> CO2. Formate + NAD+ <=> H+ + CO2 + NADH (R00519, EC 1.17.1.9). Catalysed by formate dehydrogenase major subunit: EXU30_07415, EXU30_09730, EXU30_09750; formate dehydrogenase iron-sulfur subunit: EXU30_09725, EXU30_09745; formate dehydrogenase subunit gamma: EXU30_09720, EXU30_09740.
  Glycolate <=> Glyoxylate. Glycolate + NAD+ <=> Glyoxylate + NADH + H+ (R00717, EC 1.1.1.29). Catalysed by glycerate dehydrogenase: EXU30_05755.
  L-Glutamate => L-Glutamine. ATP + L-Glutamate + Ammonia <=> ADP + Orthophosphate + L-Glutamine (R00253, EC 6.3.1.2). Catalysed by glutamine synthetase: EXU30_12490.
  D-Glycerate => 2-Phospho-D-glycerate. D-Glycerate + ATP <=> 2-Phospho-D-glycerate + ADP (R08572, EC 2.7.1.165). Catalysed by glycerate 2-kinase: EXU30_16695.
  Acetate => Acetyl-CoA. ATP + Acetate + CoA <=> AMP + Diphosphate + Acetyl-CoA (R00235, EC 6.2.1.1). Catalysed by acetyl-CoA synthetase: acs (EXU30_18380).
  4-Hydroxy-2-oxoglutarate <=> Pyruvate + Glyoxylate (R00470, EC 4.1.3.42). Catalysed by 2-dehydro-3-deoxyphosphogluconate aldolase / (4S)-4-hydroxy-2-oxoglutarate aldolase: EXU30_00405, EXU30_09975.
  N-Formylderivatives => Formate. 10-Formyltetrahydrofolate + H2O <=> Formate + Tetrahydrofolate (R00944, EC 3.5.1.10). Catalysed by formyltetrahydrofolate deformylase: purU (EXU30_02745).

[Modules complete in this genome]
  Glyoxylate cycle (M00012)
  Glycine cleavage system (M00621)
